L-proline biosynthesis in Trogon melanurus

Class: Amino-acid biosynthesis. Proteins placed by automatic annotation (unreviewed entries).

Sub-pathway: L-glutamate 5-semialdehyde from L-glutamate
Step 2 of 2: glutamate-5-semialdehyde dehydrogenase (EC 1.2.1.41); glutamate 5-kinase (EC 2.7.2.11). Genes: Aldh18a1 (TROMEL_R14618, A0A7L0EQS3)
  L-glutamate 5-semialdehyde + phosphate + NADP(+) = L-glutamyl 5-phosphate + NADPH + H(+) [RHEA:19541]
  L-glutamate + ATP = L-glutamyl 5-phosphate + ADP [RHEA:14877]

Sub-pathway: L-glutamate 5-semialdehyde from L-ornithine
Step 1 of 1: ornithine aminotransferase (EC 2.6.1.13). Genes: Oat (TROMEL_R07391, A0A7L0EN55)
  a 2-oxocarboxylate + L-ornithine = L-glutamate 5-semialdehyde + an L-alpha-amino acid [RHEA:13877]
  L-ornithine + 2-oxoglutarate = L-glutamate 5-semialdehyde + L-glutamate [RHEA:25160]

Sub-pathway: L-proline from L-glutamate 5-semialdehyde
Step 1 of 1: pyrroline-5-carboxylate reductase (EC 1.5.1.2). Genes: Pycr2 (TROMEL_R07795, A0A7L0ELJ7)
  L-proline + NADP(+) = (S)-1-pyrroline-5-carboxylate + NADPH + 2 H(+) [RHEA:14109]
  L-proline + NAD(+) = (S)-1-pyrroline-5-carboxylate + NADH + 2 H(+) [RHEA:14105]
